LCE3D: predicted functional interactions
Reactome functional interaction network. Organism: Homo sapiens.

LCE3D has a predicted functional interaction (classifier score) with LCE2A (0.92), LCE2B (0.93), LCE2C (0.92), LCE2D (0.92), LCE3A (0.91), LCE3B (0.88), LCE3C (0.88).